AMP biosynthesis via de novo pathway in Streptomyces zinciresistens K42

Class: Purine metabolism. Proteins placed by automatic annotation (unreviewed entries).

Sub-pathway: AMP from IMP
Step 1 of 2: adenylosuccinate synthase (EC 6.3.4.4). Genes: purA (SZN_23266, G2GGL9)
  IMP + L-aspartate + GTP = N(6)-(1,2-dicarboxyethyl)-AMP + GDP + phosphate + 2 H(+) [RHEA:15753]
Step 2 of 2: adenylosuccinate lyase (EC 4.3.2.2). Genes: SZN_16445 (G2GCR2)
  (2S)-2-[5-amino-1-(5-phospho-beta-D-ribosyl)imidazole-4-carboxamido]succinate = 5-amino-1-(5-phospho-beta-D-ribosyl)imidazole-4-carboxamide + fumarate [RHEA:23920]
  N(6)-(1,2-dicarboxyethyl)-AMP = fumarate + AMP [RHEA:16853]
